Organism: Carica papaya
Source: MapMan bin assignment (PLAZA 5.0)

Genes assigned to this bin (1):
- Cpa.g.sc33.102

MapMan bin: Cell cycle organisation > organelle division > plastid division > peptidoglycan system > UDP-N-acetylmuramic acid pentapeptide formation > D-alanine:D-alanine ligase (DDL)
Identifier: 13.6.1.8.2.5
Parent bin: Cell cycle organisation > organelle division > plastid division > peptidoglycan system > UDP-N-acetylmuramic acid pentapeptide formation
